Alcoholism - Rattus norvegicus (rat)
KEGG pathway rno05034
Organism: Rattus norvegicus (rat) (Eukaryotes > Animals > Mammals > Rodents)
Projected from a reference pathway through KEGG orthologs, so not all of it need apply to this organism.
Class: Human Diseases > Substance dependence

Alcoholism, also called dependence on alcohol (ethanol), is a chronic relapsing disorder that is progressive and has serious detrimental health outcomes. As one of the primary mediators of the rewarding effects of alcohol, dopaminergic ventral tegmental area (VTA) projections to the nucleus accumbens (NAc) have been identified. Acute exposure to alcohol stimulates dopamine release into the NAc, which activates D1 receptors, stimulating PKA signaling and subsequent CREB-mediated gene expression, whereas chronic alcohol exposure leads to an adaptive downregulation of this pathway, in particular of CREB function. The decreased CREB function in the NAc may promote the intake of drugs of abuse to achieve an increase in reward and thus may be involved in the regulation of positive affective states of addiction. PKA signaling also affects NMDA receptor activity and may play an important role in neuroadaptation in response to chronic alcohol exposure.

Interactions and regulation:
* Key: -> activation, -| inhibition, => induced expression, =| repressed expression, --- binding, -+- dissociation, ..> indirect effect, -/- lost interaction, ... state change.
* Ethanol -| Grin3b group (Grin3b, Grin3a, Grin1, Grin2a, Grin2b, Grin2c, Grin2d)
* Hdac6 group (Hdac6, Hdac11, Hdac1, Hdac10, Hdac4, Hdac8, Hdac9, Hdac1l, Hdac2, Hdac3, Hdac5, Hdac7) --- the complex of Hist1h2ai group (Hist1h2ai, H2al2l, Hist1h2al1, H2ac1, Macroh2a1, H2ab2, Hist1h2ac, Hist1h2an, Macroh2a2, Hist1h2ao, H2ac18, Hist1h2af, H2az2l3, H2ac20, H2ax, Hist1h2ah, hist1h2ail2, H2az1, H2ac25, H2ac12, H2ac4, H2az2l1, H2az2, H2az2l2, H2ac21, Hist2h2aa2, H2aj, 100910554 [H2A]) + H2bc6 group (H2bc6, H2bc12l1, H2bcl1, H2bc18, H2bc3, H2bw2l, H2bc1, Hist1h2bo, H2bc21, Hist3h2ba, Hist1h2bq, H2bc8, H2bc14, Hist1h2bg, H2bc12, H2bc4, H2bl1, H2bcl2, H2bc27)
* Hat1 --- the complex of H4cl1 group (H4cl1, H4cl2, H4c1, H4c14, H4c8) + H3f3a group (H3f3a, H3cl, H3f3b, H3c10, H3c15, H3f3al3, H3-7l, H3c1, Hist1h3b, H3c13, H3f4)
* Dopamine -> Drd2; Drd1
* Drd2 -> Gng3 group (Gng3, Gng4, Gng10, Gng12, Gnb1, Gng8, Gnai3, Gnai1, Gnb4, Gnao1, Gng7, Gnb3, Gng11, Gngt1, Gng13, Gng14, Gngt2, Gng5, Gng2, Gnai2, Gnb2, Gnb5, Gng5-ps3)
* Gng3 group -> Adcy5
* Adcy5 -> 3',5'-Cyclic AMP
* 3',5'-Cyclic AMP -> Prkaca/Prkacb
* Prkaca/Prkacb -> Creb3l4 group (Creb3l4, Creb3l3, Creb3l1, Creb3l2, Atf6b, Creb5, Atf4, Creb1, Atf2) (phosphorylation)
* Creb3l4 group => Crh; Npy; Bdnf
* Bdnf -> Ntrk2
* Drd1 -> Gnas
* Gnas -> Adcy5
* Ethanol -| Slc29a3/Slc29a1/Slc29a2
* Adenosine -> Adora2a/Adora2b
* Adora2a/Adora2b -> Gnas
* Sos1/Sos2 -> Kras/Nras/Hras
* Kras/Nras/Hras -> Braf/Raf1/Araf
* Braf/Raf1/Araf -> Map2k1 (phosphorylation)
* Map2k1 -> Mapk1/Mapk3 (phosphorylation)
* Mapk1/Mapk3 => Pdyn (indirect effect)
* Calm1 group (Calm1, Calm3, Calml3, Calml5, Calm2, Calml4) -> Camkk1/Camkk2; Kras/Nras/Hras
* Mapk1/Mapk3 -> Creb3l4 group (indirect effect)
* Creb3l4 group => Fosb
* Camkk1/Camkk2 -> Camk4
* Camk4 -> Creb3l4 group (phosphorylation)
* Pkia -| Prkaca/Prkacb
* Prkaca/Prkacb -> Ppp1r1b; Grin3b group (phosphorylation)
* Ppp1r1b -| Ppp1ca/Ppp1cc/Ppp1cb
* Ppp1ca/Ppp1cc/Ppp1cb -| Grin3b group (dephosphorylation)

Genes:
* Th (25085): tyrosine 3-monooxygenase [K00501; EC 1.14.16.2]
* Ddc (24311): aromatic-L-amino-acid decarboxylase isoform a [K01593; EC 4.1.1.28, 4.1.1.105]
* Slc18a2 (25549): synaptic vesicular amine transporter [K08155]
* Slc18a1 (25693): chromaffin granule amine transporter [K08155]
* Maob (25750): amine oxidase [flavin-containing] B [K00274; EC 1.4.3.4]
* Maoa (29253): amine oxidase [flavin-containing] A [K00274; EC 1.4.3.4]
* Slc6a3 (24898): sodium-dependent dopamine transporter [K05036]
* Grin1 (24408): glutamate receptor ionotropic, NMDA 1 isoform 1a precursor [K05208]
* Grin2a (24409): glutamate receptor ionotropic, NMDA 2A precursor [K05209]
* Grin2b (24410): glutamate receptor ionotropic, NMDA 2B precursor [K05210]
* Grin2c (24411): glutamate receptor ionotropic, NMDA 2C [K05211]
* Grin2d (24412): glutamate receptor ionotropic, NMDA 2D precursor [K05212]
* Grin3a (191573): glutamate receptor ionotropic, NMDA 3A isoform 1 precursor [K05213]
* Grin3b (170796): glutamate receptor ionotropic, NMDA 3B precursor [K05214]
* Hdac1 (297893): histone deacetylase 1 [K06067; EC 3.5.1.98]
* Hdac1l (84576): histone deacetylase 1-like [K06067; EC 3.5.1.98]
* Hdac2 (84577): histone deacetylase 2 [K06067; EC 3.5.1.98]
* Hdac3 (84578): histone deacetylase 3 [K11404; EC 3.5.1.98]
* Hdac4 (363287): histone deacetylase 4 [K11406; EC 3.5.1.98]
* Hdac5 (84580): histone deacetylase 5 [K11406; EC 3.5.1.98]
* Hdac6 (108348065): histone deacetylase 6 [K11407; EC 3.5.1.98]
* Hdac7 (84582): histone deacetylase 7 [K11408; EC 3.5.1.98]
* Hdac8 (363481): histone deacetylase 8 [K11405; EC 3.5.1.98]
* Hdac9 (687001): histone deacetylase 9 [K11409; EC 3.5.1.98]
* Hdac10 (362981): polyamine deacetylase HDAC10 isoform 2 [K18671; EC 3.5.1.98]
* Hdac11 (297453): histone deacetylase 11 [K11418; EC 3.5.1.98]
* H2ax (500987): H2A.X variant histone [K11251]
* H2ac20 (499675): H2A clustered histone 20 [K11251]
* H2ac25 (64646): histone H2A type 3 [K11251]
* H2ac1 (24828): histone H2A type 4 [K11251]
* Hist1h2an (306970): histone cluster 1, H2an [K11251]
* Hist1h2af (498753): histone H2a [K11251]
* Hist1h2ah (502125): histone H2A type 1-E [K11251]
* hist1h2ail2 (502129): histone cluster 1, H2ai-like2 [K11251]
* H2ac4 (680615): H2A clustered histone 4 [K11251]
* H2ac21 (690102): H2A clustered histone 21 [K11251]
* Hist2h2aa2 (690131): histone H2A type 2-A [K11251]
* H2aj (690795): histone H2A.J [K11251]
* Hist1h2ac (306962): histone cluster 1 H2A family member C [K11251]
* Macroh2a1 (29384): core histone macro-H2A.1 [K11251]
* Macroh2a2 (361844): core histone macro-H2A.2 [K11251]
* H2az2l3 (498894): histone H2A.V-like [K11251]
* H2az2l1 (685069): histone H2A.V-like [K11251]
* H2az2 (685909): H2A.Z variant histone 2 [K11251]
* H2az2l2 (689408): histone H2A.V-like [K11251]
* H2ac18 (365877): histone H2A type 1 [K11251]
* H2az1 (58940): histone H2A.Z [K11251]
* H2ac12 (680322): H2A clustered histone 12 [K11251]
* H2ab2 (302783): H2A.B variant histone 3 [K11251]
* Hist1h2ai (100360754): histone cluster 1, H2ai [K11251]
* H2al2l (100363171): uncharacterized protein LOC100363171 [K11251]
* 100910554: histone H2A type 1-B-like [K11251]
* Hist1h2al1 (103690190): histone H2A type 1-E [K11251]
* H2ac10 (120097726): H2A clustered histone 10 [K11251]
* H2ac23 (684773): similar to histone 2a [K11251]
* Hist1h2bo (291157): histone cluster 1 H2B family member O [K11252]
* H2bc1 (24829): histone H2B type 1-A [K11252]
* H2bl1 (684444): uncharacterized protein LOC684444 [K11252]
* Hist1h2bq (306945): histone cluster 1 H2B family member Q [K11252]
* H2bc8 (306969): histone cluster 1 H2B family member l [K11252]
* H2bc21 (295274): histone cluster 2 H2B family member E [K11252]
* Hist3h2ba (303175): histone cluster 3, H2ba [K11252]
* H2bc14 (361247): histone cluster 1 H2B family member D [K11252]
* Hist1h2bg (64647): histone H2B type 1 [K11252]
* H2bc4 (680403): histone cluster 1, H2bc [K11252]
* H2bcl2 (684797): H2B clustered histone like 2 [K11252]
* H2bc27 (691488): H2B.U histone 1 [K11252]
* H2bc12 (680312): histone H2B [K11252]
* H2bc6 (100364835): H2B clustered histone 6 [K11252]
* H2bc12l1 (100365043): histone cluster 1, H2bd-like [K11252]
* H2bcl1 (100910200): histone H2B type 1-C/E/G-like [K11252]
* H2bc18 (100912338): H2B clustered histone 18 [K11252]
* H2bc3 (102549061): histone H2B type 1-N-like [K11252]
* H2bw2l (103690887): histone H2B-like [K11252]
* H2bc9 (100359692): histone H2B [K11252]
* H3f4 (691496): H3.4 histone [K11253]
* H3f3al3 (367254): histone H3.3A-like [K11253]
* H3c10 (291159): histone H3.1 [K11253]
* H3c1 (679994): histone cluster 3, H3 [K11253]
* Hist1h3b (680498): histone cluster 1, H3b [K11253]
* H3-7l (500882): histone H3.3A-like [K11253]
* H4cl1 (102548682): uncharacterized protein H4cl1 [K11253]
* H4cl3 (100360950): histone H3.1 [K11253]
* H3f3l1 (100359421): histone H3.3A-like [K11253]
* H3f3bl2 (108349691): histone H3.3A-like [K11253]
* H3f3a (100361558): H3.3 histone A [K11253]
* H3f3b (117056): histone H3.3 [K11253]
* H3c15 (310678): histone cluster 2 H3 family member C2 [K11253]
* H3c13 (684762): H3 clustered histone 13 [K11253]
* Hat1 (296501): histone acetyltransferase type B catalytic subunit [K11303; EC 2.3.1.48]
* Drd1 (24316): D(1A) dopamine receptor [K04144]
* Gnas (24896): SCG6 (secretogranin VI) isoform SCG6 precursor [K04632]
* Drd2 (24318): D(2) dopamine receptor [K04145]
* Gnai1 (25686): guanine nucleotide-binding protein G(i) subunit alpha-1 [K04630]
* Gnai3 (25643): guanine nucleotide-binding protein G(i) subunit alpha [K04630]
* Gnai2 (81664): guanine nucleotide-binding protein G(i) subunit alpha-2 [K04630]
* Gnao1 (50664): guanine nucleotide-binding protein G(o) subunit alpha [K04534]
* Gnb1 (24400): guanine nucleotide-binding protein G(I)/G(S)/G(T) subunit beta-1 [K04536]
* Gnb2 (81667): guanine nucleotide-binding protein G(I)/G(S)/G(T) subunit beta-2 [K04537]
* Gnb3 (60449): guanine nucleotide-binding protein G(I)/G(S)/G(T) subunit beta-3 [K07825]
* Gnb4 (294962): guanine nucleotide-binding protein subunit beta-4 [K04538]
* Gnb5 (83579): guanine nucleotide-binding protein subunit beta-5 [K04539]
* Gng2 (80850): guanine nucleotide-binding protein G(I)/G(S)/G(O) subunit gamma-2 [K07826]
* Gng3 (114117): guanine nucleotide-binding protein G(I)/G(S)/G(O) subunit gamma-3 [K04540]
* Gng4 (114118): guanine nucleotide-binding protein G(I)/G(S)/G(O) subunit gamma-4 [K04541]
* Gng5 (79218): guanine nucleotide-binding protein G(I)/G(S)/G(O) subunit gamma-5 [K04542]
* Gng7 (58979): guanine nucleotide-binding protein G(I)/G(S)/G(O) subunit gamma-7 [K04543]
* Gng8 (245986): guanine nucleotide-binding protein G(I)/G(S)/G(O) subunit gamma-8 [K04544]
* Gng10 (114119): guanine nucleotide-binding protein G(I)/G(S)/G(O) subunit gamma-10 [K04545]
* Gng11 (64199): guanine nucleotide-binding protein G(I)/G(S)/G(O) subunit gamma-11 [K04546]
* Gng12 (114120): guanine nucleotide-binding protein G(I)/G(S)/G(O) subunit gamma-12 [K04347]
* Gng14 (685513): putative guanine nucleotide-binding protein G(I)/G(S)/G(O) subunit gamma-14 [K04347]
* Gng13 (685451): guanine nucleotide-binding protein G(I)/G(S)/G(O) subunit gamma-13 [K04547]
* Gngt1 (680149): guanine nucleotide-binding protein G(T) subunit gamma-T1 [K04548]
* Gngt2 (690825): guanine nucleotide-binding protein G(I)/G(S)/G(O) subunit gamma-T2 [K04549]
* Slc29a3 (353307): equilibrative nucleoside transporter 3 [K15014]
* Slc29a1 (63997): equilibrative nucleoside transporter 1 [K15014]
* Slc29a2 (65194): equilibrative nucleoside transporter 2 [K15014]
* Adora2a (25369): adenosine receptor A2a A2AR [K04266]
* Adora2b (29316): adenosine receptor A2b [K04267]
* Adcy5 (64532): adenylate cyclase type 5 [K08045; EC 4.6.1.1]
* Prkaca (25636): cAMP-dependent protein kinase catalytic subunit alpha [K04345; EC 2.7.11.11]
* Prkacb (293508): cAMP-dependent protein kinase catalytic subunit beta [K04345; EC 2.7.11.11]
* Creb1 (81646): cyclic AMP-responsive element-binding protein 1 isoform A [K05870]
* Atf2 (81647): cyclic AMP-dependent transcription factor ATF-2 [K04450]
* Atf4 (79255): cyclic AMP-dependent transcription factor ATF-4 [K04374]
* Creb3l4 (310616): cyclic AMP-responsive element-binding protein 3-like protein 4 [K09048]
* Creb3l1 (362165): cyclic AMP-responsive element-binding protein 3-like protein 1 [K09048]
* Creb3l2 (362339): cyclic AMP-responsive element-binding protein 3-like protein 2 [K09048]
* Creb3l3 (314638): cyclic AMP-responsive element-binding protein 3-like protein 3 [K09048]
* Creb5 (500131): cyclic AMP-responsive element-binding protein 5 [K09047]
* Atf6b (406169): cyclic AMP-dependent transcription factor ATF-6 beta [K09049]
* Crh (81648): corticoliberin precursor [K05256]
* Npy (24604): pro-neuropeptide Y preproprotein [K05232]
* Bdnf (24225): brain-derived neurotrophic factor isoform 3 preproprotein [K04355]
* Ntrk2 (25054): BDNF/NT-3 growth factors receptor isoform 1 precursor [K04360; EC 2.7.10.1]
* Shc1 (85385): SHC-transforming protein 1 isoform b [K06279]
* Shc2 (314612): SHC-transforming protein 2 [K17447]
* Shc3 (114858): SHC-transforming protein 3 [K17448]
* Shc4 (679845): SHC-transforming protein 4 [K17449]
* Grb2 (81504): growth factor receptor-bound protein 2 [K04364]
* Sos2 (85384): son of sevenless homolog 2 [K03099]
* Sos1 (313845): son of sevenless homolog 1 [K03099]
* Hras (293621): GTPase HRas [K02833]
* Hrasl1 (367858): GTPase HRas [K02833]
* Kras (24525): GTPase KRas [K07827]
* Nras (24605): GTPase NRas [K07828]
* Araf (64363): serine/threonine-protein kinase A-Raf isoform 1 [K08845; EC 2.7.11.1]
* Braf (114486): serine/threonine-protein kinase B-raf isoform X6 [K04365; EC 2.7.11.1]
* Raf1 (24703): RAF proto-oncogene serine/threonine-protein kinase [K04366; EC 2.7.11.1]
* Map2k1 (170851): dual specificity mitogen-activated protein kinase kinase 1 [K04368; EC 2.7.12.2]
* Mapk1 (116590): mitogen-activated protein kinase 1 [K04371; EC 2.7.11.24]
* Mapk3 (50689): mitogen-activated protein kinase 3 [K04371; EC 2.7.11.24]
* Pdyn (29190): proenkephalin-B preproprotein [K15840]
* Calml5 (364774): calmodulin-like protein 5 [K02183]
* Calml3 (307100): calmodulin-like protein 3 [K02183]
* Calml4 (691455): calmodulin-like protein 4 [K02183]
* Calm1 (24242): calmodulin-1 [K02183]
* Calm3 (24244): calmodulin-3 [K02183]
* Calm2 (50663): calmodulin-2 [K02183]
* Camkk1 (60341): calcium/calmodulin-dependent protein kinase kinase 1 [K00908, K07359; EC 2.7.11.17, 2.7.11.17]
* Camkk2 (83506): calcium/calmodulin-dependent protein kinase kinase 2 [K07359; EC 2.7.11.17]
* Camk4 (25050): calcium/calmodulin-dependent protein kinase type IV [K05869; EC 2.7.11.17]
* Fosb (100360880): protein FosB [K09029]
* Ppp1r1b (360616): protein phosphatase 1 regulatory subunit 1B [K15494]
* Ppp1ca (24668): serine/threonine-protein phosphatase PP1-alpha catalytic subunit [K06269; EC 3.1.3.16]
* Ppp1cc (24669): serine/threonine-protein phosphatase PP1-gamma catalytic subunit isoform 1 [K06269; EC 3.1.3.16]
* Ppp1cb (25594): serine/threonine-protein phosphatase PP1-beta catalytic subunit [K06269; EC 3.1.3.16]
* Pkia (114906): cAMP-dependent protein kinase inhibitor alpha [K15985]

Compounds on the reference map, across all species:
L-Glutamate; Hydrogen peroxide; Calcium cation; L-Tyrosine; Adenosine; 3,4-Dihydroxy-L-phenylalanine; Ethanol; 3',5'-Cyclic AMP; 3,4-Dihydroxyphenylacetate; Dopamine

Related pathways:
* MAPK signaling pathway; Dopaminergic synapse

References:
* Spanagel R. Alcoholism: a systems approach from molecular physiology to addictive behavior. Physiol Rev 89:649-705 (2009) doi:10.1152/physrev.00013.2008
* Newton PM and Messing RO. Intracellular signaling pathways that regulate behavioral responses to ethanol. Pharmacol Ther 109:227-37 (2006) doi:10.1016/j.pharmthera.2005.07.004
* Mailliard WS and Diamond I. Recent advances in the neurobiology of alcoholism: the role of adenosine. Pharmacol Ther 101:39-46 (2004) doi:10.1016/j.pharmthera.2003.10.002
* Ron D and Jurd R. The "ups and downs" of signaling cascades in addiction. Sci STKE 2005:re14 (2005) doi:10.1126/stke.3092005re14
* Diana M et al. Enduring effects of chronic ethanol in the CNS: basis for alcoholism. Alcohol Clin Exp Res 27:354-61 (2003) doi:10.1097/01.ALC.0000057121.36127.19
* Moonat S et al. Neuroscience of alcoholism: molecular and cellular mechanisms. Cell Mol Life Sci 67:73-88 (2010) doi:10.1007/s00018-009-0135-y
* Pandey SC. The gene transcription factor cyclic AMP-responsive element binding protein: role in positive and negative affective states of alcohol addiction. Pharmacol Ther 104:47-58 (2004) doi:10.1016/j.pharmthera.2004.08.002
* Zhang TA et al. Coincident signaling in mesolimbic structures underlying alcohol reinforcement. Biochem Pharmacol 72:919-27 (2006) doi:10.1016/j.bcp.2006.04.022
* Maldve RE et al. DARPP-32 and regulation of the ethanol sensitivity of NMDA receptors in the nucleus accumbens. Nat Neurosci 5:641-8 (2002) doi:10.1038/nn877
* Lovinger DM. NMDA receptors lose their inhibitions. Nat Neurosci 5:614-6 (2002) doi:10.1038/nn0702-614
* Hyman SE et al. Neural mechanisms of addiction: the role of reward-related learning and memory. Annu Rev Neurosci 29:565-98 (2006) doi:10.1146/annurev.neuro.29.051605.113009
* Berke JD and Hyman SE. Addiction, dopamine, and the molecular mechanisms of memory. Neuron 25:515-32 (2000) doi:10.1016/S0896-6273(00)81056-9
* Clapp P et al. How Adaptation of the Brain to Alcohol Leads to Dependence: A Pharmacological Perspective. Alcohol Res Health 31:310-339 (2008)
* Jeanes ZM et al. In vivo chronic intermittent ethanol exposure reverses the polarity of synaptic plasticity in the nucleus accumbens shell. J Pharmacol Exp Ther 336:155-64 (2011) doi:10.1124/jpet.110.171009
* Lee AM and Messing RO. Protein kinases and addiction. Ann N Y Acad Sci 1141:22-57 (2008) doi:10.1196/annals.1441.022
* Repunte-Canonigo V et al. Increased expression of protein kinase A inhibitor alpha (PKI-alpha) and decreased PKA-regulated genes in chronic intermittent alcohol exposure. Brain Res 1138:48-56 (2007) doi:10.1016/j.brainres.2006.09.115
* Logrip ML et al. Dynorphin is a downstream effector of striatal BDNF regulation of ethanol intake. FASEB J 22:2393-404 (2008) doi:10.1096/fj.07-099135
* Shukla SD et al. Emerging role of epigenetics in the actions of alcohol. Alcohol Clin Exp Res 32:1525-34 (2008) doi:10.1111/j.1530-0277.2008.00729.x
* Pascual M et al. Repeated alcohol administration during adolescence causes changes in the mesolimbic dopaminergic and glutamatergic systems and promotes alcohol intake in the adult rat. J Neurochem 108:920-31 (2009) doi:10.1111/j.1471-4159.2008.05835.x
* Li J et al. Region-specific induction of FosB/DeltaFosB by voluntary alcohol intake: effects of naltrexone. Alcohol Clin Exp Res 34:1742-50 (2010) doi:10.1111/j.1530-0277.2010.01261.x
